One subsystem of EMBL GEMs Lactobacillus bombicola R 53102, a genome-scale metabolic model of Lactobacillus bombicola R 53102: 48 reactions and 35 genes.
The model file names no subsystems; reactions are grouped by the subsystem or pathway that their identifiers have in BiGG, VMH, KEGG or MetaCyc, so a group may be only a fragment of its pathway.

1. S-Propane-1,2-diol facilitated transport
   (S)-Propane-1,2-diol [extracellular space] <=> (S)-Propane-1,2-diol [cytosol]

2. Arbutin 6-phosphate glucohydrolase, EC 3.2.1.86
   Arbutin 6-phosphate + H2O => D-Glucose 6-phosphate + Hydroquinone  (cytosol)
   Genes: WP_090093426.1

3. Phosphoglucomutase, EC 5.4.2.5
   D-Glucose 1-phosphate <=> D-Glucose 6-phosphate  (cytosol)
   Genes: WP_090091739.1 or WP_090093131.1

4. Alpha,alpha-trehalose-phosphate synthase (UDP-forming), EC 2.4.1.15
   D-Glucose 6-phosphate + UDPglucose => H+ + Alpha,alpha'-Trehalose 6-phosphate + UDP  (cytosol)

5. Trehalose-6-phosphate hydrolase, EC 3.2.1.93
   H2O + Alpha,alpha'-Trehalose 6-phosphate => D-Glucose 6-phosphate + D-Glucose  (cytosol)
   Genes: WP_090094170.1

6. Adenosine hydrolase, EC 3.2.2.8
   Adenosine + H2O => Adenine + D-Ribose  (cytosol)
   Genes: WP_090093157.1

7. Ribokinase, EC 2.7.1.15
   ATP + D-Ribose => ADP + H+ + Alpha-D-Ribose 5-phosphate  (cytosol)
   Genes: WP_090092677.1

8. Ribose 5-phosphate phosphatase
   H2O + Alpha-D-Ribose 5-phosphate => Phosphate + D-Ribose  (cytosol)
   Genes: WP_090091967.1

9. N-acetyl-D-mannosamine kinase, EC 2.7.1.60
   N-Acetyl-D-mannosamine + ATP => N-Acetyl-D-mannosamine 6-phosphate + ADP + H+  (cytosol)
   Genes: WP_090093081.1

10. N-acetylmannosamine 6-phosphate epimerase, EC 5.1.3.9
   N-Acetyl-D-mannosamine 6-phosphate <=> N-Acetyl-D-glucosamine 6-phosphate  (cytosol)

11. N-acetylglucosamine-6-phosphate deacetylase, EC 3.5.1.25
   N-Acetyl-D-glucosamine 6-phosphate + H2O => Acetate + D-Glucosamine 6-phosphate  (cytosol)
   Genes: WP_090092593.1

12. Glucosamine-6-phosphate deaminase, EC 3.5.99.6
   D-Glucosamine 6-phosphate + H2O => D-Fructose 6-phosphate + Ammonium  (cytosol)
   Genes: WP_090093340.1

13. D-fructose 6-phosphate phosphatase
   D-Fructose 6-phosphate + H2O => D-Fructose + Phosphate  (cytosol)
   Genes: WP_090091967.1

14. Hexokinase (D-fructose:ATP), EC 2.7.1.4
   ATP + D-Fructose => ADP + D-Fructose 6-phosphate + H+  (cytosol)
   Genes: WP_090092255.1

15. Mannose-6-phosphate isomerase, EC 5.3.1.8
   D-Mannose 6-phosphate <=> D-Fructose 6-phosphate  (cytosol)
   Genes: WP_090093177.1

16. L-fucose isomerase, EC 5.3.1.3
   D Arabinose <=> D-Ribulose  (cytosol)
   Genes: WP_090093889.1

17. L-arabinose isomerase, EC 5.3.1.4
   L-Arabinose <=> L-Ribulose  (cytosol)
   Genes: WP_090092218.1

18. L-ribulokinase (L-ribulose), EC 2.7.1.16
   ATP + L-Ribulose => ADP + H+ + L-Ribulose 5-phosphate  (cytosol)
   Genes: WP_090092695.1

19. L-ribulose-phosphate 4-epimerase, EC 5.1.3.4
   L-Ribulose 5-phosphate <=> D-Xylulose 5-phosphate  (cytosol)

20. Arginine deiminase, EC 3.5.3.6
   L-Arginine + H2O => L-Citrulline + Ammonium  (cytosol)
   Genes: WP_090093364.1

21. L-ascorbate 6-phosphate lactonase, EC 3.1.1.-
   L-ascorbate-6-phosphate + H2O => 3-keto-L-gulonate-6-phosphate + H+  (cytosol)
   Genes: WP_090093897.1

22. 3-keto-L-gulonate 6-phosphate decarboxylase, EC 4.1.1.85
   3-keto-L-gulonate-6-phosphate + H+ => CO2 + L-Xylulose 5-phosphate  (cytosol)
   Genes: WP_090093891.1

23. L-xylulose 5-phosphate 3-epimerase, EC 5.1.3.22
   L-Xylulose 5-phosphate => L-Ribulose 5-phosphate  (cytosol)

24. 6-phospho-beta-glucosidase
   H2O + 6pgg c => D-Glucose 6-phosphate + D-Glucose  (cytosol)
   Genes: WP_090093426.1

25. Cytidine hydrolase, EC 3.2.2.8
   Cytidine + H2O => Cytosine + D-Ribose  (cytosol)
   Genes: WP_090093157.1

26. Deoxyribokinase, EC 2.7.1.15
   ATP + Deoxyribose => 2-Deoxy-D-ribose 5-phosphate + ADP + H+  (cytosol)
   Genes: WP_090092677.1

27. Deoxyribose-phosphate aldolase, EC 4.1.2.4
   2-Deoxy-D-ribose 5-phosphate => Acetaldehyde + Glyceraldehyde 3-phosphate  (cytosol)

28. Tagatose-bisphosphate aldolase, EC 4.1.2.40
   D-Tagatose 1,6-biphosphate <=> Dihydroxyacetone phosphate + Glyceraldehyde 3-phosphate  (cytosol)
   Genes: WP_090093573.1

29. Glycerol-3-phosphate dehydrogenase (NADP), EC 1.1.1.94
   Glycerol 3-phosphate + NADP+ <=> Dihydroxyacetone phosphate + H+ + NADPH  (cytosol)
   Genes: WP_090093084.1

30. Fructose-1-phosphate kinase, EC 2.7.1.56
   ATP + D-Fructose 1-phosphate => ADP + D-Fructose 1,6-bisphosphate + H+  (cytosol)
   Genes: WP_090092525.1 or WP_090093576.1

31. Galactitol-1-phosphate dehydrogenase, EC 1.1.1.251, 1.1.1.
   Galactitol 1-phosphate + NAD+ <=> H+ + NADH + D-Tagatose 6-phosphate  (cytosol)

32. Phosphofructokinase, EC 2.7.1.56
   ATP + D-Tagatose 6-phosphate => ADP + H+ + D-Tagatose 1,6-biphosphate  (cytosol)
   Genes: WP_090091861.1

33. Hydroxypyruvate reductase (NADH), EC 1.1.1.81
   H+ + Hydroxypyruvate + NADH => (R)-Glycerate + NAD+  (cytosol)
   Genes: WP_090093261.1 or WP_090093536.1 or WP_090093543.1

34. Ketoinositol reductase
   Myo-Inositol + NADP+ <=> H+ + NADPH + 2-Inosose  (cytosol)

35. B-galactosidase, EC 3.2.1.23
   H2O + Lactose => D-Galactose + D-Glucose  (periplasm)
   Genes: WP_090093189.1

36. 2-O-alpha-mannosyl-6-phosphate-D-glycerate hydrolase, EC 3.2.1.170
   H2O + 2(alpha-D-Mannosyl-6-phosphate)-D-glycerate => (R)-Glycerate + D-Mannose 6-phosphate  (cytosol)
   Genes: WP_090092259.1

37. Mannose 6-phosphate phosphatase
   H2O + D-Mannose 6-phosphate => D-Mannose + Phosphate  (cytosol)
   Genes: WP_090091967.1 or WP_090093641.1

38. Phosphomannomutase, EC 5.4.2.8
   D-Mannose 1-phosphate <=> D-Mannose 6-phosphate  (cytosol)
   Genes: WP_090093087.1

39. Phosphoglycolate phosphatase, EC 3.1.3.18
   2-Phosphoglycolate + H2O => Glycolate + Phosphate  (cytosol)
   Genes: WP_090091739.1

40. UDPglucose 4-epimerase, EC 5.1.3.2
   UDPglucose <=> UDPgalactose  (cytosol)
   Genes: WP_090093524.1

41. Uridine hydrolase, EC 3.2.2.3
   H2O + Uridine => D-Ribose + Uracil  (cytosol)
   Genes: WP_090093157.1

42. 3-methyl-2-oxobutanoate dehydrogenase (ferredoxin)
   3-Methyl-2-oxobutanoate + CoA + Ferredoxin (oxidized form 4:2) <=> CO2 + H+ + Isobutyryl-CoA + Ferredoxin (reduced form 4:2)  (cytosol)

43. L-xylulokinase, EC 2.7.1.53
   ATP + L-Xylulose => ADP + H+ + L-Xylulose 5-phosphate  (cytosol)
   Genes: WP_090093258.1

44. Acetate-CoA ligase (ADP-forming), EC 6.2.1.13
   ATP + CoA + Propionate (n-C3:0) => ADP + Phosphate + Propanoyl-CoA  (cytosol)

45. Phosphate acetyltransferase, EC 2.3.1.8
   Phosphate + Propanoyl-CoA => CoA + Propanoyl phosphate  (cytosol)
   Genes: WP_090093121.1

46. Propionate kinase, EC 2.7.2.15
   ADP + Propanoyl phosphate <=> ATP + Propionate (n-C3:0)  (cytosol)
   Genes: WP_090093172.1

47. Glycerol-3-phosphatase, EC 3.1.3.21
   Glycerol 3-phosphate + H2O => Glycerol + Phosphate  (cytosol)
   Genes: WP_090091967.1

48. Glycerol kinase, EC 2.7.1.30
   ATP + Glycerol => ADP + Glycerol 3-phosphate + H+  (cytosol)
   Genes: WP_090092609.1

Genes: WP_090093426.1, WP_090093157.1, WP_090092593.1, WP_090093081.1, WP_090093889.1, WP_090092218.1, WP_090093364.1, WP_090093897.1, WP_090092677.1, WP_090091967.1, WP_090092525.1, WP_090093576.1, WP_090093084.1, WP_090093340.1, WP_090092609.1, WP_090092255.1, WP_090093261.1, WP_090093536.1, WP_090093543.1, WP_090093891.1, WP_090093189.1, WP_090093177.1, WP_090092259.1, WP_090093641.1, WP_090091861.1, WP_090091739.1, WP_090093131.1, WP_090093087.1, WP_090093172.1, WP_090093121.1, WP_090092695.1, WP_090093573.1, WP_090094170.1, WP_090093524.1, WP_090093258.1

Subsystem: Alternate Carbon Metabolism